A KEGG organism pathway
Organism: Mustela nigripes (black-footed ferret) (Eukaryotes > Animals > Mammals > Carnivora)
Derived from the reference map by orthology, which does not show that the pathway is active here.

## Interactions and regulation (reference wiring, genes placed by orthology)
* Key: -> activation, -| inhibition, => induced expression, =| repressed expression, --- binding, -+- dissociation, ..> indirect effect, -/- lost interaction, ... state change.
* LAMA2/LAMA1 --- DAG1
* DAG1 --- DAG1
* SSPN --- the complex of SGCD + SGCG/SGCZ + SGCB + SGCA/SGCE
* the complex of SGCD + SGCG/SGCZ + SGCB + SGCA/SGCE --- DAG1
* DMD --- DAG1
* CAV3 --- NOS1
* NOS1 --- the complex of SNTA1/SNTB2/SNTB1 + DTNA + DMD
* Calcium cation -> RYR2
* CDH2 --- CDH2
* CTNNB1 -> TCF7 group (TCF7, TCF7L1, TCF7L2, LEF1)
* JUP -> TCF7 group
* DSC2 -/- DSC2
* DSG2 -/- DSG2
* DSC2 -/- DSG2
* GJA1/132006872 [GJA1] --- GJA1/132006872 [GJA1]
* DSG2 -/- DSC2

## Genes
* CTNNB1 (132011705): catenin beta-1 [K02105]
* TCF7 (132028516): transcription factor 7 isoform X1 [K02620]
* TCF7L1 (132021404): transcription factor 7-like 1 isoform X1 [K04490]
* TCF7L2 (132016786): transcription factor 7-like 2 isoform X1 [K04491]
* LEF1 (132002001): lymphoid enhancer-binding factor 1 isoform X1 [K04492]
* CACNA1C (132019988): voltage-dependent L-type calcium channel subunit alpha-1C isoform X1 [K04850]
* CACNA1D (132011423): voltage-dependent L-type calcium channel subunit alpha-1D isoform X1 [K04851]
* CACNA1F (132007466): voltage-dependent L-type calcium channel subunit alpha-1F isoform X1 [K04853]
* CACNA1S (132026153): voltage-dependent L-type calcium channel subunit alpha-1S [K04857]
* CACNA2D1 (132015988): voltage-dependent calcium channel subunit alpha-2/delta-1 isoform X1 [K04858]
* CACNA2D2 (132011360): voltage-dependent calcium channel subunit alpha-2/delta-2 isoform X1 [K04859]
* CACNA2D3 (132011433): voltage-dependent calcium channel subunit alpha-2/delta-3 [K04860]
* CACNA2D4 (132020402): voltage-dependent calcium channel subunit alpha-2/delta-4 [K04861]
* CACNB1 (132003132): voltage-dependent L-type calcium channel subunit beta-1 isoform X1 [K04862]
* CACNB2 (132020126): voltage-dependent L-type calcium channel subunit beta-2 isoform X1 [K04863]
* CACNB3 (132019634): voltage-dependent L-type calcium channel subunit beta-3 isoform X1 [K04864]
* CACNB4 (132013746): voltage-dependent L-type calcium channel subunit beta-4 isoform X1 [K04865]
* CACNG1 (132004492): voltage-dependent calcium channel gamma-1 subunit [K04866]
* CACNG2 (132019263): voltage-dependent calcium channel gamma-2 subunit [K04867]
* CACNG3 (132027192): voltage-dependent calcium channel gamma-3 subunit [K04868]
* CACNG4 (132003741): voltage-dependent calcium channel gamma-4 subunit [K04869]
* CACNG5 (132003732): voltage-dependent calcium channel gamma-5 subunit isoform X1 [K04870]
* CACNG6 (132004834): voltage-dependent calcium channel gamma-6 subunit isoform X1 [K04871]
* CACNG7 (132005379): voltage-dependent calcium channel gamma-7 subunit [K04872]
* CACNG8 (132005024): voltage-dependent calcium channel gamma-8 subunit [K04873]
* RYR2 (132016195): ryanodine receptor 2 isoform X1 [K04962]
* LAMA2 (132018153): laminin subunit alpha-2 [K05637]
* LAMA1 (132023488): laminin subunit alpha-1 [K05637]
* CTNNA3 (132016296): catenin alpha-3 isoform X1 [K05691]
* CTNNA2 (132021409): catenin alpha-2 isoform X1 [K05691]
* CTNNA1 (132028558): catenin alpha-1 [K05691]
* ACTG1 (132003745): actin, cytoplasmic 2 [K05692]
* ACTB (132026463): actin, cytoplasmic 1 [K05692]
* ITGB1 (132020196): integrin beta-1 [K05719]
* SLC8A3 (132000077): sodium/calcium exchanger 3 isoform X1 [K05849]
* SLC8A2 (132004989): sodium/calcium exchanger 2 [K05849]
* SLC8A1 (132021319): sodium/calcium exchanger 1 isoform X1 [K05849]
* ATP2A3 (132003946): sarcoplasmic/endoplasmic reticulum calcium ATPase 3 isoform X1 [K05853; EC 7.2.2.10]
* ATP2A2 (132023139): sarcoplasmic/endoplasmic reticulum calcium ATPase 2 [K05853; EC 7.2.2.10]
* ATP2A1 (132026779): sarcoplasmic/endoplasmic reticulum calcium ATPase 1 isoform X1 [K05853; EC 7.2.2.10]
* DAG1 (132011323): dystroglycan 1 [K06265]
* ITGA2B (132003633): integrin alpha-IIb [K06476]
* ITGA1 (132028298): integrin alpha-1 [K06480]
* ITGA2 (132028299): integrin alpha-2 [K06481]
* ITGA3 (132004044): integrin alpha-3 isoform X1 [K06482]
* ITGA4 (132013879): integrin alpha-4 [K06483]
* ITGA5 (132019757): integrin alpha-5 isoform X1 [K06484]
* ITGA6 (132013834): integrin alpha-6 isoform X1 [K06485]
* ITGAV (132013895): integrin alpha-V [K06487]
* ITGB3 (132004398): integrin beta-3 [K06493]
* ITGB4 (132003460): integrin beta-4 isoform X1 [K06525]
* ITGA7 (132019766): integrin alpha-7 isoform X1 [K06583]
* ITGA8 (132020145): integrin alpha-8 [K06584]
* ITGA9 (132011667): integrin alpha-9 isoform X1 [K06585]
* ITGA10 (132001411): LOW QUALITY PROTEIN: integrin alpha-10 [K06586]
* ITGA11 (131999559): integrin alpha-11 [K06587]
* ITGB5 (132011872): integrin beta-5 isoform X1 [K06588]
* ITGB6 (132013780): integrin beta-6 isoform X1 [K06589]
* ITGB7 (132019724): integrin beta-7 [K06590]
* ITGB8 (132015891): integrin beta-8 isoform X1 [K06591]
* CDH2 (132023547): cadherin-2 [K06736]
* 132006872: gap junction alpha-1 protein [K07372]
* GJA1 (132018130): gap junction alpha-1 protein [K07372]
* DSG2 (132023550): desmoglein 2 [K07597]
* DSC2 (132023548): desmocollin-2 isoform X1 [K07601]
* DES (132013579): desmin [K07610]
* JUP (132003423): junction plakoglobin [K10056]
* DMD (132007183): dystrophin [K10366]
* DSP (132017588): desmoplakin isoform X1 [K10381]
* SGCD (132027808): delta-sarcoglycan [K12563]
* SGCG (132002986): gamma-sarcoglycan [K12564]
* SGCA (132003624): alpha-sarcoglycan [K12565]
* SGCB (132006076): beta-sarcoglycan [K12566]
* EMD (132007737): emerin [K12569]
* LMNA (132025871): lamin [K12641]
* PKP2 (132019584): plakophilin 2 [K12642]
* CAV3 (132009876): caveolin 3 [K12959]
* NOS1 (132023203): nitric oxide synthase 1 isoform X1 [K13240; EC 1.14.13.39]
* ACTN3 (132005494): alpha-actinin-3 [K21073]
* ACTN2 (132016198): alpha-actinin-2 isoform X1 [K21073]
* SSPN (132019553): sarcospan [K22194]
* SNTA1 (132021839): alpha-syntrophin [K24063]
* SNTB2 (132005642): beta-syntrophin [K24064]
* SNTB1 (132014265): beta-syntrophin [K24064]
* DTNA (132023561): dystrobrevin alpha [K26998]
* SGCE (132015937): epsilon-sarcoglycan [K27061]
* SGCZ (132006611): zeta-sarcoglycan [K27062]

Name of this pathway: Arrhythmogenic right ventricular cardiomyopathy - Mustela nigripes (black-footed ferret)
KEGG pathway mnp05412
Class: Human Diseases > Cardiovascular disease
